Organism: Homo sapiens
Evidence: text mining, prediction, high-throughput screens or automatic expansion of pathway diagrams; not curated as such by hand

Text-mined or predicted regulation:
- CEBPG (CCAAT/enhancer-binding protein gamma) induces transcription of [this gene product] [ExTRI; PMID 10630405]
- ELF1 (ETS-related transcription factor Elf-1) induces transcription of [this gene product] [ExTRI; PMID 15677713]
- ESR1 (Estrogen receptor) induces transcription of [this gene product] [ExTRI; PMID 16672665]
- ESR2 (Estrogen receptor beta) induces transcription of [this gene product] [ExTRI; PMID 16672665]
- GTF2I (General transcription factor II-I) induces transcription of [this gene product] [ExTRI; PMID 15677713]
- NFKB1 complex induces transcription of [this gene product] [ExTRI; PMID 10630405]
- NFKB1+NFKB2 complex induces transcription of [this gene product] [ExTRI; PMID 10630405]
- NFKB1+REL complex induces transcription of [this gene product] [ExTRI; PMID 10630405]
- NFKB1+RELA complex induces transcription of [this gene product] [ExTRI; PMID 10630405]
- NFKB1+RELB complex induces transcription of [this gene product] [ExTRI; PMID 10630405]
- NFKB2 complex induces transcription of [this gene product] [ExTRI; PMID 10630405]
- NFKB2+REL complex induces transcription of [this gene product] [ExTRI; PMID 10630405]
- NFKB2+RELA complex induces transcription of [this gene product] [ExTRI; PMID 10630405]
- NFKB2+RELB complex induces transcription of [this gene product] [ExTRI; PMID 10630405]
- REL complex induces transcription of [this gene product] [ExTRI; PMID 10630405]
- RELA complex induces transcription of [this gene product] [ExTRI; PMID 10630405]
- RELA (Transcription factor p65) induces transcription of [this gene product] [ExTRI; PMID 10630405]
- RELA+RELB complex induces transcription of [this gene product] [ExTRI; PMID 10630405]
- RELB complex induces transcription of [this gene product] [ExTRI; PMID 10630405]
- REL+RELA complex induces transcription of [this gene product] [ExTRI; PMID 10630405]
- REL+RELB complex induces transcription of [this gene product] [ExTRI; PMID 10630405]
- Transcription factors without a cited paper, each regulates transcription of [this gene product]: REST [ENCODE-proximal]

Target: UCN
Identifier: P55089
Protein name: Urocortin